EMBL GEMs Nitrincola nitratireducens AK23: Vitamins and Cofactor Biosynthesis
Organism: Nitrincola nitratireducens AK23
4 reactions and 2 genes.
The model file names no subsystems; reactions are grouped by the subsystem or pathway that their identifiers have in BiGG, VMH, KEGG or MetaCyc, so a group may be only a fragment of its pathway.

- CoA + H2O -> 2 H+ + Pantetheine 4'-phosphate + Adenosine 3',5'-bisphosphate in the cytosol. Acyl Carrier Protein Synthase (EC 3.6.1.-), encoded by WP_081763930.1.
- 4-Amino-5-hydroxymethyl-2-methylpyrimidine + CTP -> 4-Amino-2-methyl-5-phosphomethylpyrimidine + CDP + H+ in the cytosol. Hydroxymethylpyrimidine kinase (CTP), encoded by WP_036514400.1.
- 4-Amino-5-hydroxymethyl-2-methylpyrimidine + UTP -> 4-Amino-2-methyl-5-phosphomethylpyrimidine + H+ + UDP in the cytosol. Hydroxymethylpyrimidine kinase (UTP), encoded by WP_036514400.1.
- 4-Amino-5-hydroxymethyl-2-methylpyrimidine + GTP -> 4-Amino-2-methyl-5-phosphomethylpyrimidine + GDP + H+ in the cytosol. Hydroxymethylpyrimidine kinase (GTP), encoded by WP_036514400.1.